Pathway: Fatty acid elongation - Octopus sinensis (East Asian common octopus)
KEGG pathway osn00062
Organism: Octopus sinensis (East Asian common octopus) (Eukaryotes > Animals > other Protostomes > Mollusks)
The steps and any description are KEGG's general ones. This genome's genes are matched to them by orthology.
Class: Metabolism > Lipid metabolism

Fatty acid elongation in mitochondria (module M00085, complete in this genome)
1) Acyl-CoA + Acetyl-CoA => 3-Oxoacyl-CoA. Acyl-CoA + Acetyl-CoA <=> CoA + 3-Oxoacyl-CoA (R00391, EC 2.3.1.16). Catalysed by acetyl-CoA acyltransferase 2: 115217007.
2) 3-Oxoacyl-CoA <=> (3S)-3-Hydroxyacyl-CoA. (3S)-3-Hydroxyacyl-CoA + NAD+ <=> 3-Oxoacyl-CoA + NADH + H+ (R01778, EC 1.1.1.35). Catalysed by 3-hydroxyacyl-CoA dehydrogenase: 115209747.
3) (3S)-3-Hydroxyacyl-CoA <=> trans-2,3-Dehydroacyl-CoA. (3S)-3-Hydroxyacyl-CoA <=> trans-2,3-Dehydroacyl-CoA + H2O (R02685, EC 4.2.1.17). Catalysed by enoyl-CoA hydratase: 115209316.
4) trans-2,3-Dehydroacyl-CoA => Acyl-CoA. Acyl-CoA + NADP+ <=> trans-2,3-Dehydroacyl-CoA + NADPH + H+ (R07162, EC 1.3.1.38). Catalysed by mitochondrial enoyl-[acyl-carrier protein] reductase / trans-2-enoyl-CoA reductase: 115223323, 115227881, 115230691, 115230697.
5) From the substrate of step 1: Butanoyl-CoA + Acetyl-CoA => 3-Oxohexanoyl-CoA. Acetyl-CoA + Butanoyl-CoA <=> CoA + 3-Oxohexanoyl-CoA (R01177, EC 2.3.1.16). Catalysed by acetyl-CoA acyltransferase 2: 115217007.
6) 3-Oxohexanoyl-CoA <=> (S)-Hydroxyhexanoyl-CoA. (S)-Hydroxyhexanoyl-CoA + NAD+ <=> 3-Oxohexanoyl-CoA + NADH + H+ (R04748, EC 1.1.1.35). Catalysed by 3-hydroxyacyl-CoA dehydrogenase: 115209747.
7) (S)-Hydroxyhexanoyl-CoA <=> trans-Hex-2-enoyl-CoA. (S)-Hydroxyhexanoyl-CoA <=> trans-Hex-2-enoyl-CoA + H2O (R04749, EC 4.2.1.17). Catalysed by enoyl-CoA hydratase: 115209316.
8) trans-Hex-2-enoyl-CoA => Hexanoyl-CoA. trans-Hex-2-enoyl-CoA + NADPH + H+ <=> Hexanoyl-CoA + NADP+ (R06985, EC 1.3.1.38). Catalysed by mitochondrial enoyl-[acyl-carrier protein] reductase / trans-2-enoyl-CoA reductase: 115223323, 115227881, 115230691, 115230697.
9) Hexanoyl-CoA + Acetyl-CoA => 3-Oxooctanoyl-CoA. Hexanoyl-CoA + Acetyl-CoA <=> CoA + 3-Oxooctanoyl-CoA (R04747, EC 2.3.1.16). Catalysed by acetyl-CoA acyltransferase 2: 115217007.
10) 3-Oxooctanoyl-CoA <=> (S)-3-Hydroxyoctanoyl-CoA. (S)-3-Hydroxyoctanoyl-CoA + NAD+ <=> 3-Oxooctanoyl-CoA + NADH + H+ (R04745, EC 1.1.1.35). Catalysed by 3-hydroxyacyl-CoA dehydrogenase: 115209747.
11) (S)-3-Hydroxyoctanoyl-CoA <=> trans-Oct-2-enoyl-CoA. (S)-3-Hydroxyoctanoyl-CoA <=> trans-Oct-2-enoyl-CoA + H2O (R04746, EC 4.2.1.17). Catalysed by enoyl-CoA hydratase: 115209316.
12) trans-Oct-2-enoyl-CoA => Octanoyl-CoA. Octanoyl-CoA + NADP+ <=> trans-Oct-2-enoyl-CoA + NADPH + H+ (R03776, EC 1.3.1.38). Catalysed by mitochondrial enoyl-[acyl-carrier protein] reductase / trans-2-enoyl-CoA reductase: 115223323, 115227881, 115230691, 115230697.
13) Octanoyl-CoA + Acetyl-CoA => 3-Oxodecanoyl-CoA. Octanoyl-CoA + Acetyl-CoA <=> CoA + 3-Oxodecanoyl-CoA (R03778, EC 2.3.1.16). Catalysed by acetyl-CoA acyltransferase 2: 115217007.
14) 3-Oxodecanoyl-CoA <=> (S)-Hydroxydecanoyl-CoA. (S)-Hydroxydecanoyl-CoA + NAD+ <=> 3-Oxodecanoyl-CoA + NADH + H+ (R04743, EC 1.1.1.35). Catalysed by 3-hydroxyacyl-CoA dehydrogenase: 115209747.
15) (S)-Hydroxydecanoyl-CoA <=> trans-Dec-2-enoyl-CoA. (S)-Hydroxydecanoyl-CoA <=> trans-Dec-2-enoyl-CoA + H2O (R04744, EC 4.2.1.17). Catalysed by enoyl-CoA hydratase: 115209316.
16) trans-Dec-2-enoyl-CoA => Decanoyl-CoA. Decanoyl-CoA + NADP+ <=> trans-Dec-2-enoyl-CoA + NADPH + H+ (R04753, EC 1.3.1.38). Catalysed by mitochondrial enoyl-[acyl-carrier protein] reductase / trans-2-enoyl-CoA reductase: 115223323, 115227881, 115230691, 115230697.
17) Decanoyl-CoA + Acetyl-CoA => 3-Oxododecanoyl-CoA. Decanoyl-CoA + Acetyl-CoA <=> CoA + 3-Oxododecanoyl-CoA (R04742, EC 2.3.1.16). Catalysed by acetyl-CoA acyltransferase 2: 115217007.
18) 3-Oxododecanoyl-CoA <=> (S)-3-Hydroxydodecanoyl-CoA. (S)-3-Hydroxydodecanoyl-CoA + NAD+ <=> 3-Oxododecanoyl-CoA + NADH + H+ (R04741, EC 1.1.1.35). Catalysed by 3-hydroxyacyl-CoA dehydrogenase: 115209747.
19) (S)-3-Hydroxydodecanoyl-CoA <=> 2-trans-Dodecenoyl-CoA. (S)-3-Hydroxydodecanoyl-CoA <=> 2-trans-Dodecenoyl-CoA + H2O (R04170, EC 4.2.1.17). Catalysed by enoyl-CoA hydratase: 115209316.
20) 2-trans-Dodecenoyl-CoA => Lauroyl-CoA. Lauroyl-CoA + NADP+ <=> 2-trans-Dodecenoyl-CoA + NADPH + H+ (R03856, EC 1.3.1.38). Catalysed by mitochondrial enoyl-[acyl-carrier protein] reductase / trans-2-enoyl-CoA reductase: 115223323, 115227881, 115230691, 115230697.
21) Lauroyl-CoA + Acetyl-CoA => 3-Oxotetradecanoyl-CoA. Lauroyl-CoA + Acetyl-CoA <=> CoA + 3-Oxotetradecanoyl-CoA (R03858, EC 2.3.1.16). Catalysed by acetyl-CoA acyltransferase 2: 115217007.
22) 3-Oxotetradecanoyl-CoA <=> (S)-3-Hydroxytetradecanoyl-CoA. (S)-3-Hydroxytetradecanoyl-CoA + NAD+ <=> 3-Oxotetradecanoyl-CoA + NADH (R04739, EC 1.1.1.35). Catalysed by 3-hydroxyacyl-CoA dehydrogenase: 115209747.
23) (S)-3-Hydroxytetradecanoyl-CoA <=> trans-Tetradec-2-enoyl-CoA. (S)-3-Hydroxytetradecanoyl-CoA <=> trans-Tetradec-2-enoyl-CoA + H2O (R04740, EC 4.2.1.17). Catalysed by enoyl-CoA hydratase: 115209316.
24) trans-Tetradec-2-enoyl-CoA => Tetradecanoyl-CoA. Tetradecanoyl-CoA + NADP+ <=> trans-Tetradec-2-enoyl-CoA + NADPH + H+ (R03989, EC 1.3.1.38). Catalysed by mitochondrial enoyl-[acyl-carrier protein] reductase / trans-2-enoyl-CoA reductase: 115223323, 115227881, 115230691, 115230697.
25) Tetradecanoyl-CoA + Acetyl-CoA => 3-Oxopalmitoyl-CoA. Tetradecanoyl-CoA + Acetyl-CoA <=> CoA + 3-Oxopalmitoyl-CoA (R03991, EC 2.3.1.16). Catalysed by acetyl-CoA acyltransferase 2: 115217007.
26) 3-Oxopalmitoyl-CoA <=> (S)-3-Hydroxyhexadecanoyl-CoA. (S)-3-Hydroxyhexadecanoyl-CoA + NAD+ <=> 3-Oxopalmitoyl-CoA + NADH + H+ (R04737, EC 1.1.1.35). Catalysed by 3-hydroxyacyl-CoA dehydrogenase: 115209747.
27) (S)-3-Hydroxyhexadecanoyl-CoA <=> trans-Hexadec-2-enoyl-CoA. (S)-3-Hydroxyhexadecanoyl-CoA <=> trans-Hexadec-2-enoyl-CoA + H2O (R04738, EC 4.2.1.17). Catalysed by enoyl-CoA hydratase: 115209316.
28) trans-Hexadec-2-enoyl-CoA => Palmitoyl-CoA. Palmitoyl-CoA + NADP+ <=> trans-Hexadec-2-enoyl-CoA + NADPH + H+ (R01278, EC 1.3.1.38). Catalysed by mitochondrial enoyl-[acyl-carrier protein] reductase / trans-2-enoyl-CoA reductase: 115223323, 115227881, 115230691, 115230697.

Further reactions
  Palmitoyl-CoA => Hexadecanoic acid. Palmitoyl-CoA + H2O <=> CoA + Hexadecanoic acid (R01274, EC 3.1.2.22). Catalysed by palmitoyl-protein thioesterase: 115222391.
  Malonyl-CoA + Very-long-chain acyl-CoA => Very-long-chain 3-oxoacyl-CoA. Very-long-chain acyl-CoA + Malonyl-CoA <=> Very-long-chain 3-oxoacyl-CoA + CO2 + CoA (R10825, EC 2.3.1.199). Catalysed by elongation of very long chain fatty acids protein 6: 115214027; elongation of very long chain fatty acids protein 4: 115218355, 115223492; elongation of very long chain fatty acids protein 7: 115213789, 115218688.
  Very-long-chain 3-oxoacyl-CoA => Very-long-chain (3R)-3-hydroxyacyl-CoA. Very-long-chain (3R)-3-hydroxyacyl-CoA + NADP+ <=> Very-long-chain 3-oxoacyl-CoA + NADPH + H+ (R10826, EC 1.1.1.330). Catalysed by 17beta-estradiol 17-dehydrogenase / very-long-chain 3-oxoacyl-CoA reductase: 115218478.
  Very-long-chain (3R)-3-hydroxyacyl-CoA => Very-long-chain trans-2,3-dehydroacyl-CoA. Very-long-chain (3R)-3-hydroxyacyl-CoA <=> Very-long-chain trans-2,3-dehydroacyl-CoA + H2O (R10827, EC 4.2.1.134). Catalysed by very-long-chain (3R)-3-hydroxyacyl-CoA dehydratase: 115210895, 115217987.
  Very-long-chain trans-2,3-dehydroacyl-CoA => Long-chain acyl-CoA. Very-long-chain acyl-CoA + NADP+ <=> Very-long-chain trans-2,3-dehydroacyl-CoA + NADPH + H+ (R10828, EC 1.3.1.93). Catalysed by very-long-chain enoyl-CoA reductase: 115218830, 115219109.

Modules complete in this genome
  Fatty acid elongation in endoplasmic reticulum (M00415)
  Fatty acid elongation in mitochondria (M00085)
